NAD(+) biosynthesis in Micromonospora palomenae

Class: Cofactor biosynthesis. Proteins placed by automatic annotation (unreviewed entries).

Sub-pathway: iminoaspartate from L-aspartate (oxidase route)
Step 1 of 1: L-aspartate oxidase (EC 1.4.3.16). Genes: FHX75_121514 (A0A561WGH7)
  L-aspartate + O2 = iminosuccinate + H2O2 [RHEA:25876]

Sub-pathway: nicotinate D-ribonucleotide from nicotinate
Step 1 of 1: nicotinate phosphoribosyltransferase (EC 6.3.4.21). Genes: FHX75_1519 (A0A561VH98), FHX75_1260 (A0A561WCG7)
  5-phospho-alpha-D-ribose 1-diphosphate + nicotinate + ATP + H2O = nicotinate beta-D-ribonucleotide + ADP + phosphate + diphosphate [RHEA:36163]

Sub-pathway: quinolinate from L-kynurenine
Step 1 of 3: kynurenine 3-monooxygenase (EC 1.14.13.9). Genes: kmo (FHX75_13424, A0A561VP30)
  L-kynurenine + NADPH + O2 + H(+) = 3-hydroxy-L-kynurenine + NADP(+) + H2O [RHEA:20545]
Step 2 of 3: kynureninase (EC 3.7.1.3). Genes: kynU (FHX75_13423, A0A561VP40)
  L-kynurenine + H2O = anthranilate + L-alanine + H(+) [RHEA:16813]
  3-hydroxy-L-kynurenine + H2O = 3-hydroxyanthranilate + L-alanine + H(+) [RHEA:25143]
Step 3 of 3: 3-hydroxyanthranilate 3,4-dioxygenase (EC 1.13.11.6). Genes: nbaC (FHX75_13431, A0A561VP47)
  3-hydroxyanthranilate + O2 = (2Z,4Z)-2-amino-3-carboxymuconate 6-semialdehyde [RHEA:17953]

Sub-pathway: quinolinate from iminoaspartate
Step 1 of 1: quinolinate synthase (EC 2.5.1.72). Genes: nadA (FHX75_1728, A0A561VD24)
  iminosuccinate + dihydroxyacetone phosphate = quinolinate + phosphate + 2 H2O + H(+) [RHEA:25888]

Sub-pathway: nicotinate D-ribonucleotide from quinolinate
Step 1 of 1: nicotinate-nucleotide diphosphorylase (carboxylating) (EC 2.4.2.19). Genes: FHX75_121515 (A0A561WGM1)
  nicotinate beta-D-ribonucleotide + CO2 + diphosphate = quinolinate + 5-phospho-alpha-D-ribose 1-diphosphate + 2 H(+) [RHEA:12733]

Sub-pathway: deamido-NAD(+) from nicotinate D-ribonucleotide
Step 1 of 1: nicotinate-nucleotide adenylyltransferase (EC 2.7.7.18). Genes: nadD (FHX75_13494, A0A561VPB2)
  nicotinate beta-D-ribonucleotide + ATP + H(+) = deamido-NAD(+) + diphosphate [RHEA:22860]

Sub-pathway: NAD(+) from deamido-NAD(+) (L-Gln route)
Step 1 of 1: NAD(+) synthase (glutamine-hydrolyzing) (EC 6.3.5.1). Genes: nadE (FHX75_1821, A0A561VCE8)
  deamido-NAD(+) + L-glutamine + ATP + H2O = L-glutamate + AMP + diphosphate + NAD(+) + H(+) [RHEA:24384]
